Thyroid hormone biosynthesis in Gavia stellata

Class: Hormone biosynthesis. Proteins placed by automatic annotation (unreviewed entries).

Member: NAD(P)H oxidase (H2O2-forming) (EC 1.6.3.1). Genes: N328_02514 (A0A093FMW6)
  NADH + O2 + H(+) = H2O2 + NAD(+) [RHEA:11264]
  NADPH + O2 + H(+) = H2O2 + NADP(+) [RHEA:11260]
